Organism: Anthoceros agrestis
Source: MapMan bin assignment (PLAZA 5.0)

Genes assigned to this bin (1):
- AagrBONN_evm.TU.Sc2ySwM_228.827

MapMan bin: Protein biosynthesis > ribosome biogenesis > large ribosomal subunit (LSU) > LSU processome > pre-60S ribosomal subunit nuclear assembly > assembly factor (NOP15)
Identifier: 17.1.2.2.1.7
Parent bin: Protein biosynthesis > ribosome biogenesis > large ribosomal subunit (LSU) > LSU processome > pre-60S ribosomal subunit nuclear assembly
